A KEGG organism pathway
Organism: Algoriphagus halophytocola (Prokaryotes > Bacteria > Bacteroidota > Algoriphagus)
The steps and any description are KEGG's general ones. This genome's genes are matched to them by orthology.
Only part of this genome's gene assignments is listed here.

[Genes]
- htpG (OM944_10435): molecular chaperone HtpG [K04079]

The pathway described above: Protein processing in endoplasmic reticulum - Algoriphagus halophytocola
KEGG pathway ahao04141
Class: Genetic Information Processing > Folding, sorting and degradation

The endoplasmic reticulum (ER) is a subcellular organelle where proteins are folded with the help of lumenal chaperones. Newly synthesized peptides enter the ER via the sec61 pore and are glycosylated. Correctly folded proteins are packaged into transport vesicles that shuttle them to the Golgi complex. Misfolded proteins are retained within the ER lumen in complex with molecular chaperones. Proteins that are terminally misfolded bind to BiP and are directed toward degradation through the proteasome in a process called ER-associated degradation (ERAD). Accumulation of misfolded proteins in the ER causes ER stress and activates a signaling pathway called the unfolded protein response (UPR). In certain severe situations, however, the protective mechanisms activated by the UPR are not sufficient to restore normal ER function and cells die by apoptosis.
